One subsystem of EMBL GEMs Halomonas smyrnensis AAD6, a genome-scale metabolic model of Halomonas smyrnensis AAD6: 5 reactions and 1 gene.
The model file names no subsystems; reactions are grouped by the subsystem or pathway that their identifiers have in BiGG, VMH, KEGG or MetaCyc, so a group may be only a fragment of its pathway.

- 3-Dehydroshikimate -> H2O + 3,4-Dihydroxybenzoate in the cytosol. Dehydroshikimate dehydratase (EC 4.2.1.118), no gene assigned.
- O2 + 3,4-Dihydroxybenzoate -> 2 H+ + Cis,cis-Butadiene-1,2,4-tricarboxylate in the cytosol. Protocatechuate 3 4 dioxygenase (EC 1.13.11.3), no gene assigned.
- H+ + Cis,cis-Butadiene-1,2,4-tricarboxylate -> 4-Carboxymuconolactone in the cytosol. MUCCY kt (EC 5.5.1.2), no gene assigned.
- H2O + 5-Oxo-4,5-dihydrofuran-2-acetate -> H+ + 3-Oxoadipate in the cytosol. 3-oxoadipate enol-lactone hydrolase (EC 3.1.1.24), encoded by WP_083868116.1.
- Succinyl-CoA + 3-Oxoadipate -> 3-Oxoadipyl-CoA + Succinate in the cytosol. 3-oxoadipate CoA-transferase (EC 2.8.3.6), no gene assigned.

Subsystem: Aromatic Compounds Degradation, B Ketoadipate pathway